Ubiquinone biosynthesis in Ehrlichia muris AS145

Class: Cofactor biosynthesis. Proteins placed by automatic annotation (unreviewed entries).

Member: 4-hydroxybenzoate polyprenyltransferase (EC 2.5.1.39). Genes: ubiA (EMUR_03065, V9R6F5)
  all-trans-octaprenyl diphosphate + 4-hydroxybenzoate = 4-hydroxy-3-(all-trans-octaprenyl)benzoate + diphosphate [RHEA:27782]
Member: 2-methoxy-6-polyprenyl-1,4-benzoquinol methylase (EC 2.1.1.201); demethylmenaquinone methyltransferase (EC 2.1.1.163). Genes: ubiE (EMUR_04095, V9R6S9)
  a 2-methoxy-6-(all-trans-polyprenyl)benzene-1,4-diol + S-adenosyl-L-methionine = a 5-methoxy-2-methyl-3-(all-trans-polyprenyl)benzene-1,4-diol + S-adenosyl-L-homocysteine + H(+) [RHEA:28286]
  a 2-demethylmenaquinol + S-adenosyl-L-methionine = a menaquinol + S-adenosyl-L-homocysteine + H(+) [RHEA:42640]
Member: 3-demethylubiquinol 3-O-methyltransferase (EC 2.1.1.64); 2-polyprenyl-6-hydroxyphenol methylase (EC 2.1.1.222). Genes: ubiG (EMUR_02175, V9R7C5)
  a 3-demethylubiquinol + S-adenosyl-L-methionine = a ubiquinol + S-adenosyl-L-homocysteine + H(+) [RHEA:44380]
  a 3-(all-trans-polyprenyl)benzene-1,2-diol + S-adenosyl-L-methionine = a 2-methoxy-6-(all-trans-polyprenyl)phenol + S-adenosyl-L-homocysteine + H(+) [RHEA:31411]
Other members. Genes: EMUR_01270 (V9R8B4), EMUR_04790 (V9RA34)
